Cellular respiration > oxidative phosphorylation > cytochrome c
Salvia bowleyana, MapMan bin assignment (PLAZA 5.0)

Identifier: 2.4.4
Parent bin: Cellular respiration > oxidative phosphorylation
Child terms with annotated genes: Cellular respiration > oxidative phosphorylation > cytochrome c > cytochrome c protein (1); Cellular respiration > oxidative phosphorylation > cytochrome c > CCM cytochrome c maturation system (system I) (6)

Cellular respiration > oxidative phosphorylation > cytochrome c > cytochrome c protein (1):
SalBow7G3847

Cellular respiration > oxidative phosphorylation > cytochrome c > CCM cytochrome c maturation system (system I) (6):
- SalBow1G0339
- SalBow1G3009
- SalBow1G8376
- SalBow2G2609
- SalBow5G1085
- SalBow8G0417
